A KEGG organism pathway
Organism: Candidatus Comchoanobacter bicostacola (Prokaryotes > Bacteria > other Gammaproteobacteria > Comchoanobacter)
Derived from the reference map by orthology, which does not show that the pathway is active here.

Reaction sequence 1:
Step 1: UDP => dUDP. dUDP + Thioredoxin disulfide + H2O <=> Thioredoxin + UDP (R02018, EC 1.17.4.1). Catalysed by ribonucleoside-diphosphate reductase alpha chain: MMH89_02365; ribonucleoside-diphosphate reductase beta chain: MMH89_02370.
Step 2: dUDP <=> dUTP. ATP + dUDP <=> ADP + dUTP (R02331, EC 2.7.4.6). Catalysed by nucleoside-diphosphate kinase: ndk (MMH89_02735).
Step 3: dUTP => dUMP. dUTP + H2O <=> dUMP + Diphosphate (R02100, EC 3.6.1.23). Catalysed by dUTP diphosphatase: dut (MMH89_04845).
Step 4: dUMP => dTMP. dUMP + 5,10-Methylenetetrahydrofolate <=> Dihydrofolate + dTMP (R02101, EC 2.1.1.45). Catalysed by thymidylate synthase: MMH89_01730.
Step 5: dTMP => dTDP. ATP + dTMP <=> ADP + dTDP (R02094, EC 2.7.4.9). Catalysed by dTMP kinase: tmk (MMH89_02780).
Step 6: dTDP <=> dTTP. ATP + dTDP <=> ADP + dTTP (R02093, EC 2.7.4.6). Catalysed by nucleoside-diphosphate kinase: ndk.

Reaction sequence 2:
Step 1: ADP => dADP. dADP + Thioredoxin disulfide + H2O <=> Thioredoxin + ADP (R02017, EC 1.17.4.1). Catalysed by ribonucleoside-diphosphate reductase alpha chain: MMH89_02365; ribonucleoside-diphosphate reductase beta chain: MMH89_02370.
Step 2: dADP => dATP. ATP + dADP <=> ADP + dATP (R01137, EC 2.7.4.6). Catalysed by nucleoside-diphosphate kinase: ndk.
Step 3: New starting compound: GDP => dGDP. dGDP + Thioredoxin disulfide + H2O <=> GDP + Thioredoxin (R02019, EC 1.17.4.1). Catalysed by ribonucleoside-diphosphate reductase alpha chain: MMH89_02365; ribonucleoside-diphosphate reductase beta chain: MMH89_02370.
Step 4: dGDP => dGTP. ATP + dGDP <=> ADP + dGTP (R01857, EC 2.7.4.6). Catalysed by nucleoside-diphosphate kinase: ndk.
Step 5: New starting compound: CDP => dCDP. dCDP + Thioredoxin disulfide + H2O <=> Thioredoxin + CDP (R02024, EC 1.17.4.1). Catalysed by ribonucleoside-diphosphate reductase alpha chain: MMH89_02365; ribonucleoside-diphosphate reductase beta chain: MMH89_02370.
Step 6: dCDP <=> dCTP. ATP + dCDP <=> ADP + dCTP (R02326, EC 2.7.4.6). Catalysed by nucleoside-diphosphate kinase: ndk.
Step 7: New starting compound: UDP => dUDP. Reaction R02018 (MMH89_02365, MMH89_02370), as in step 1 of reaction sequence 1.
Step 8: dUDP <=> dUTP. Reaction R02331 (ndk), as in step 2 of reaction sequence 1.

Reaction sequence 3 (genes listed for only part of it):
Step 1: UMP <=> UDP. ATP + UMP <=> ADP + UDP (R00158, EC 2.7.4.22). Catalysed by uridylate kinase: pyrH (MMH89_00570).
Step 2: UDP <=> UTP. ATP + UDP <=> ADP + UTP (R00156, EC 2.7.4.6). Catalysed by nucleoside-diphosphate kinase: ndk.
Step 3: UTP => CTP. Reaction R00571 or R00573. No gene is listed for this step.
Step 4: CTP <=> CDP. ATP + CDP <=> ADP + CTP (R00570, EC 2.7.4.6). Catalysed by nucleoside-diphosphate kinase: ndk.

Further reactions:
* dUMP => dUDP. ATP + dUMP <=> ADP + dUDP (R02098, EC 2.7.4.9). Catalysed by dTMP kinase: tmk.
* Deoxyuridine => dUMP. ATP + Deoxyuridine <=> ADP + dUMP (R02099, EC 2.7.1.21). Catalysed by thymidine kinase: MMH89_01375.
* Thymidine => dTMP. ATP + Thymidine <=> ADP + dTMP (R01567, EC 2.7.1.21). Catalysed by thymidine kinase: MMH89_01375.
* 2'-Deoxy-5-hydroxymethylcytidine-5'-diphosphate => 2'-Deoxy-5-hydroxymethylcytidine-5'-triphosphate. 2'-Deoxy-5-hydroxymethylcytidine-5'-diphosphate + ATP <=> 2'-Deoxy-5-hydroxymethylcytidine-5'-triphosphate + ADP (R00139, EC 2.7.4.6). Catalysed by nucleoside-diphosphate kinase: ndk.
* dCTP => dUTP. dCTP + H2O <=> dUTP + Ammonia (R02325, EC 3.5.4.13). Catalysed by dCTP deaminase: dcd (MMH89_04610).

This pathway is Pyrimidine metabolism - Candidatus Comchoanobacter bicostacola.
KEGG pathway gbac00240
Class: Metabolism > Nucleotide metabolism

Modules complete in this genome:
* Deoxyribonucleotide biosynthesis, ADP/GDP/CDP/UDP => dATP/dGTP/dCTP/dUTP (M00053)
* Pyrimidine deoxyribonucleotide biosynthesis, UDP => dTTP (M00938)
